One subsystem of EMBL GEMs Lactobacillus silagei JCM 19001 IWT126, a genome-scale metabolic model of Lactobacillus silagei JCM 19001 IWT126: 9 reactions and 9 genes.
The model file names no subsystems; reactions are grouped by the subsystem or pathway that their identifiers have in BiGG, VMH, KEGG or MetaCyc, so a group may be only a fragment of its pathway.

1. Glucose 6-phosphate dehydrogenase, EC 1.1.1.49
   D-Glucose 6-phosphate + NADP+ <-> 6-phospho-D-glucono-1,5-lactone + H+ + NADPH  (cytosol)
   Genes: WP_054654578.1

2. 6-phosphogluconolactonase, EC 3.1.1.31
   6-phospho-D-glucono-1,5-lactone + H2O -> 6-Phospho-D-gluconate + H+  (cytosol)
   Genes: WP_089135988.1

3. Phosphogluconate dehydrogenase, EC 1.1.1.44
   6-Phospho-D-gluconate + NADP+ -> CO2 + NADPH + D-Ribulose 5-phosphate  (cytosol)
   Genes: WP_054656219.1 or WP_089136831.1

4. Ribulose 5-phosphate 3-epimerase, EC 5.1.3.1
   D-Ribulose 5-phosphate <-> D-Xylulose 5-phosphate  (cytosol)
   Genes: WP_089136584.1

5. Transketolase, EC 2.2.1.1
   Alpha-D-Ribose 5-phosphate + D-Xylulose 5-phosphate <-> Glyceraldehyde 3-phosphate + Sedoheptulose 7-phosphate  (cytosol)
   Genes: WP_089136425.1

6. Transaldolase, EC 2.2.1.2
   Glyceraldehyde 3-phosphate + Sedoheptulose 7-phosphate <-> D-Erythrose 4-phosphate + D-Fructose 6-phosphate  (cytosol)
   Genes: WP_089136328.1

7. Transketolase, EC 2.2.1.1
   D-Erythrose 4-phosphate + D-Xylulose 5-phosphate <-> D-Fructose 6-phosphate + Glyceraldehyde 3-phosphate  (cytosol)
   Genes: WP_089136425.1

8. Ribose-5-phosphate isomerase, EC 5.3.1.6
   Alpha-D-Ribose 5-phosphate <-> D-Ribulose 5-phosphate  (cytosol)
   Genes: WP_089136175.1

9. Glucose 6 phosphate isomerase, EC 5.3.1.9
   D-Glucose 6-phosphate <-> Beta D glucose 6 phosphate  (cytosol)
   Genes: WP_054654098.1

Genes: WP_054654578.1, WP_054654098.1, WP_054656219.1, WP_089136831.1, WP_089135988.1, WP_089136584.1, WP_089136175.1, WP_089136328.1, WP_089136425.1

Subsystem: Pentose phosphate pathway